NADH dehydrogenase in Nitratireductor OM-1

Genome GCF_003296175.1 (Alphaproteobacteria); 15 of 15 orthologous groups present.

- NuoB, NADH:ubiquinone oxidoreductase 20 kD subunit (chain B) or related Fe-S oxidoreductase (COG0377; EC 7.1.1.2): DEJ54_RS13020 (WP_113154950.1, 191 aa)
- NuoD, NADH:ubiquinone oxidoreductase 49 kD subunit (chain D) (COG0649; EC 7.1.1.2): DEJ54_RS13030 (WP_113154952.1, 396 aa)
- NuoK, NADH:ubiquinone oxidoreductase subunit 11 or 4L (chain K) (COG0713; EC 7.1.1.2): DEJ54_RS13065 (WP_025030250.1, 102 aa)
- NuoA, NADH:ubiquinone oxidoreductase subunit 3 (chain A) (COG0838; EC 7.1.1.2): DEJ54_RS13015 (WP_113154949.1, 121 aa)
- NuoJ, NADH:ubiquinone oxidoreductase subunit 6 (chain J) (COG0839; EC 7.1.1.2): DEJ54_RS13060 (WP_113154957.1, 206 aa)
- NuoC, NADH:ubiquinone oxidoreductase 27 kD subunit (chain C) (COG0852; EC 7.1.1.2): DEJ54_RS13025 (WP_113154951.1, 200 aa)
- NuoH, NADH:ubiquinone oxidoreductase subunit 1 (chain H) (COG1005; EC 7.1.1.2): DEJ54_RS13050 (WP_113154955.1, 347 aa)
- NuoN, NADH:ubiquinone oxidoreductase subunit 2 (chain N) (COG1007; EC 7.1.1.2): DEJ54_RS13080 (WP_113154960.1, 478 aa)
- NuoM, NADH:ubiquinone oxidoreductase subunit 4 (chain M) (COG1008; EC 7.1.1.2): DEJ54_RS13075 (WP_113154959.1, 504 aa)
- NuoL, Membrane H+-translocase/NADH:ubiquinone oxidoreductase subunit 5 (chain L)/Multisubunit Na+/H+ antiporter, MnhA subunit (COG1009; EC 7.1.1.2): DEJ54_RS10920 (WP_113154591.1, 781 aa), DEJ54_RS13070 (WP_113154958.1, 661 aa)
- NuoG, NADH dehydrogenase/NADH:ubiquinone oxidoreductase 75 kD subunit (chain G) (COG1034; EC 7.1.1.2): DEJ54_RS13045 (WP_113154954.1, 693 aa)
- NuoI, Formate hydrogenlyase subunit 6/NADH:ubiquinone oxidoreductase 23 kD subunit (chain I) (COG1143; EC 7.1.1.2): DEJ54_RS13055 (WP_113154956.1, 163 aa)
- NuoF, NADH:ubiquinone oxidoreductase, NADH-binding 51 kD subunit (chain F) (COG1894; EC 7.1.1.2): DEJ54_RS06030 (WP_113153775.1, 518 aa), DEJ54_RS13040 (WP_113156261.1, 434 aa)
- NuoE, NADH:ubiquinone oxidoreductase 24 kD subunit (chain E) (COG1905; EC 7.1.1.2): DEJ54_RS00240 (WP_245447633.1, 263 aa), DEJ54_RS06035 (WP_113153776.1, 157 aa), DEJ54_RS13035 (WP_113154953.1, 365 aa)
- NDUFA12, NADH:ubiquinone oxidoreductase NDUFA12 subunit (Leigh syndrome) (COG3761): DEJ54_RS15365 (WP_113155334.1, 132 aa)
